BID: predicted functional interactions
Reactome functional interaction network. Organism: Homo sapiens.

BID has a predicted functional interaction (classifier score) with AHCYL1 (0.91), BCL2A1 (0.93), BCL2L2 (0.92), CASP10 (0.92), CASP2 (0.92), CASP3 (0.91), HRK (0.89), MCL1 (0.95), MTCH2 (0.89).